A KEGG organism pathway
Organism: Imperialibacter sp. tig00000051 (Prokaryotes > Bacteria > Bacteroidota > Imperialibacter)
The steps and any description are KEGG's general ones. This genome's genes are matched to them by orthology.
Only part of this genome's gene assignments is listed here.

Genes
secA (ACMVP2_13675): preprotein translocase subunit SecA [K03070; EC 7.4.2.8]
secE (ACMVP2_05315): preprotein translocase subunit SecE [K03073]
secG (ACMVP2_23915): preprotein translocase subunit SecG [K03075]
secY (ACMVP2_05150): preprotein translocase subunit SecY [K03076]
ffh (ACMVP2_19030): signal recognition particle subunit SRP54 [K03106; EC 3.6.5.4]
ftsY (ACMVP2_12400): fused signal recognition particle receptor [K03110]
tatC (ACMVP2_10215): sec-independent protein translocase protein TatC [K03118]
yajC (ACMVP2_12175): preprotein translocase subunit YajC [K03210]
yidC (ACMVP2_16830): YidC/Oxa1 family membrane protein insertase [K03217]
secDF (ACMVP2_08725): SecD/SecF fusion protein [K12257]
ACMVP2_08845: TolC family protein [K12340]
ACMVP2_15835: TolC family protein [K12340]
ACMVP2_23150: TolC family protein [K12340]
ACMVP2_26765: TolC family protein [K12340]

This pathway is Bacterial secretion system - Imperialibacter sp. tig00000051.
KEGG pathway imp03070
Class: Environmental Information Processing > Membrane transport

Gram-negative bacteria secrete a wide range of proteins whose functions include biogenesis of organelles, such as pilli and flagella, nutrient acquisition, virulence, and efflux of drugs and other toxins. Six distinct secretion systems have been shown to mediate protein export through the inner and outer membranes of Gram-negative bacteria. These pathways are highly conserved throughout the Gram-negative bacterial species. In Gram-positive bacteria, secreted proteins are commonly translocated across the single membrane by the Sec pathway or the two-arginine (Tat) pathway.
